ZNF639: predicted functional interactions
Reactome functional interaction network. Organism: Homo sapiens.

ZNF639 has a predicted functional interaction (classifier score) with ZBTB24 (0.89), ZNF254 (0.89), ZSCAN21 (0.89).